Organism: Stenotrophomonas ginsengisoli. Proteins placed by automatic annotation (unreviewed entries).

Member: malonyl-[acyl-carrier protein] O-methyltransferase (EC 2.1.1.197). Genes: bioC (ABB30_05930, A0A0R0DI02)
  malonyl-[ACP] + S-adenosyl-L-methionine = malonyl-[ACP] methyl ester + S-adenosyl-L-homocysteine [RHEA:17105]
Member: pimeloyl-[acyl-carrier protein] methyl ester esterase (EC 3.1.1.85). Genes: bioH (ABB30_05925, A0A0R0D701)
  6-carboxyhexanoyl-[ACP] methyl ester + H2O = 6-carboxyhexanoyl-[ACP] + methanol + H(+) [RHEA:42700]

Pathway: biotin biosynthesis (cofactor biosynthesis) in Stenotrophomonas ginsengisoli.
